N(7)-methylguanine-tRNA biosynthesis in Alkalicaulis satelles

Class: tRNA modification. Proteins placed by automatic annotation (unreviewed entries).

Member: tRNA (guanine(46)-N(7))-methyltransferase (EC 2.1.1.33). Genes: trmB (F1654_06700, A0A5M6ZGQ2)
  guanosine(46) in tRNA + S-adenosyl-L-methionine = N(7)-methylguanosine(46) in tRNA + S-adenosyl-L-homocysteine [RHEA:42708]
